1-deoxy-D-xylulose 5-phosphate biosynthesis in Flavobacterium sandaracinum

Class: Metabolic intermediate biosynthesis. Proteins placed by automatic annotation (unreviewed entries).

Sub-pathway: 1-deoxy-D-xylulose 5-phosphate from D-glyceraldehyde 3-phosphate and pyruvate
Step 1 of 1: 1-deoxy-D-xylulose-5-phosphate synthase (EC 2.2.1.7). Genes: dxs (E0F91_06575, A0A4R5CWK7)
  D-glyceraldehyde 3-phosphate + pyruvate + H(+) = 1-deoxy-D-xylulose 5-phosphate + CO2 [RHEA:12605]
